# Protein homeostasis > ubiquitin-proteasome system > membrane-associated protein degradation > inner nuclear membrane-associated protein degradation (INMAD) > substrate-to-CDC48 bridging factor (PUX3/4/5)

Organism: Lolium perenne
Source: MapMan bin assignment (PLAZA 5.0)

Genes assigned to this bin (2):
- V3.Lp_chr2_0G16022
- V3.Lp_chr7_0.1G9836

Identifier: 19.2.4.5.1
Parent bin: Protein homeostasis > ubiquitin-proteasome system > membrane-associated protein degradation > inner nuclear membrane-associated protein degradation (INMAD)
